Pathway: DNA replication - Sphingosinithalassobacter sp. LHW66-3
KEGG pathway splw03030
Organism: Sphingosinithalassobacter sp. LHW66-3 (Prokaryotes > Bacteria > Alphaproteobacteria > Sphingosinithalassobacter)
The steps and any description are KEGG's general ones. This genome's genes are matched to them by orthology.
Only part of this genome's gene assignments is listed here.
Class: Genetic Information Processing > Replication and repair

## Genes
* dnaN (ACQ450_12485): DNA polymerase III subunit beta [K02338; EC 2.7.7.7]
